A KEGG organism pathway
Organism: Theileria annulata (Eukaryotes > Protists > Alveolates > Apicomplexans)
The steps and any description are KEGG's general ones. This genome's genes are matched to them by orthology.

[Genes]
* TA06950: chromatin assembly factor subunit, putative [K10752]
* TA19065: chromatin assembly factor 1 protein, putative [K10752]
* TA11340: hypothetical protein, conserved [K10695; EC 2.3.2.27]
* TA04605: ubiquitin-conjugating enzyme E2, putative [K06689; EC 2.3.2.23]
* TA03425: sulfur metabolism negative regulator, putative [K03094]
* TA04875: ubiquitin carboxyl-terminal hydrolase, putative [K11838; EC 3.4.19.12]
* TA06185: casein kinase II, beta subunit, putative [K03115]
* TA13995: casein kinase II beta chain, putative [K03115]
* TA12690: histone deacetylase, putative [K06067; EC 3.5.1.98]

The pathway described above: Polycomb repressive complex - Theileria annulata
KEGG pathway tan03083
Class: Genetic Information Processing > Chromosome
